D-xylose degradation IV in Hypericibacter adhaerens
Subsystem of Hypericibacter-adhaerens (paromita98/RECONSTRUCTION-OF-GENOME-SCALE-METABOLIC-MODEL), a genome-scale metabolic model of Hypericibacter adhaerens. It holds 7 reactions and 2 genes.

reaction | equation | compartment | EC | gene rule | PMID
rxn00324_c0: Glycolate:NADP+ oxidoreductase | NADP + Glycolate <=> H+ + Glyoxalate + NADPH | cytosol | 1.1.1.26 | NZ_CP042582_1_5851118_5852059 | -
rxn00330_c0: acetyl-CoA:glyoxylate C-acetyltransferase (thioester-hydrolysing, carboxymethyl-forming) | H2O + Glyoxalate + Acetyl-CoA => H+ + CoA + L-Malate | cytosol | 2.3.3.9, 4.1.3.2 | - | -
rxn00512_c0: Glycolate:NAD+ oxidoreductase | NAD + Glycolate => H+ + Glyoxalate + NADH | cytosol | 1.1.1.26 | NZ_CP042582_1_5851118_5852059 | -
rxn01011_c0: D-Glycerate:NAD+ 2-oxidoreductase | NAD + Glycerate <=> H+ + NADH + Hydroxypyruvate | cytosol | 1.1.1.26 | NZ_CP042582_1_513256_512321 | -
rxn01307_c0: 2-dehydro-3-deoxy-L-pentonate glycolaldehyde-lyase (pyruvate-forming) | 2-Dehydro-3-deoxy-L-pentonate <=> Pyruvate + Glycolaldehyde | cytosol | 4.1.2.28 | - | -
rxn01306_c0: 2-dehydro-3-deoxy-D-pentonate glycolaldehyde-lyase (pyruvate-forming) | 2-Dehydro-3-deoxy-D-xylonate <=> Pyruvate + Glycolaldehyde | cytosol | 4.1.2.28 | - | -
rxn01753_c0: D-Xylonate hydro-lyase | D-Xylonate => H2O + 2-Dehydro-3-deoxy-D-xylonate | cytosol | 4.2.1.82 | - | -

Genes: NZ_CP042582_1_5851118_5852059, NZ_CP042582_1_513256_512321